Cytoskeleton organisation > microtubular network > microtubule dynamics
Oryza sativa ssp. indica, MapMan bin assignment (PLAZA 5.0)

Identifier: 20.1.5
Parent bin: Cytoskeleton organisation > microtubular network
Child terms with annotated genes: Cytoskeleton organisation > microtubular network > microtubule dynamics > microtubule (MT) plus-end-tracking (7); Cytoskeleton organisation > microtubular network > microtubule dynamics > microtubule-stabilizing factor (WDL) (6); Cytoskeleton organisation > microtubular network > microtubule dynamics > microtubule growth pause state regulator (SPR2) (1); Cytoskeleton organisation > microtubular network > microtubule dynamics > cortical microtubule organisation (9)

Cytoskeleton organisation > microtubular network > microtubule dynamics > microtubule (MT) plus-end-tracking (7):
- OsR498G1120562000.01
- OsR498G0306216800.01
- OsR498G0409360500.01
- OsR498G0509627500.01
- OsR498G0409134300.01
- OsR498G1221670000.01
- OsR498G1018988800.01

Cytoskeleton organisation > microtubular network > microtubule dynamics > microtubule-stabilizing factor (WDL) (6):
- OsR498G0203167900.01
- OsR498G0307217900.01
- OsR498G0612911400.01
- OsR498G0713647100.01
- OsR498G1120390900.01
- OsR498G1120436500.01

Cytoskeleton organisation > microtubular network > microtubule dynamics > microtubule growth pause state regulator (SPR2) (1):
OsR498G0714443800.01

Cytoskeleton organisation > microtubular network > microtubule dynamics > cortical microtubule organisation (9):
- OsR498G0101664300.01
- OsR498G0305335900.01
- OsR498G0714390500.01
- OsR498G0816554000.01
- OsR498G0917801000.01
- OsR498G1119333800.01
- OsR498G1119484800.01
- OsR498G1220829700.01
- OsR498G1221020200.01
